GMP biosynthesis in Cryobacterium luteum

Class: Purine metabolism. Proteins placed by automatic annotation (unreviewed entries).

Sub-pathway: GMP from XMP (L-Gln route)
Step 1 of 1: GMP synthase (glutamine-hydrolyzing) (EC 6.3.5.2). Genes: guaA (E3O10_10460, A0A1H8C8L5)
  XMP + L-glutamine + ATP + H2O = GMP + L-glutamate + AMP + diphosphate + 2 H(+) [RHEA:11680]
